Starch and sucrose metabolism - Vagococcus xieshaowenii
KEGG pathway vac00500
Organism: Vagococcus xieshaowenii (Prokaryotes > Bacteria > Bacilli > Vagococcus)
The steps and any description are KEGG's general ones. This genome's genes are matched to them by orthology.
Only part of this genome's gene assignments is listed here.
Class: Metabolism > Carbohydrate metabolism

Reactions:
- D-Glucose 1-phosphate => UDP-glucose. UTP + D-Glucose 1-phosphate <=> Diphosphate + UDP-glucose (R00289, EC 2.7.7.9). Catalysed by UTP--glucose-1-phosphate uridylyltransferase: galU (E4Z98_04040).
- D-Glucose => D-Glucose 6-phosphate. ATP + D-Glucose <=> ADP + D-Glucose 6-phosphate (R00299, EC 2.7.1.2). Catalysed by glucokinase: E4Z98_02870.
- beta-D-Glucose 1-phosphate <=> D-Glucose 6-phosphate (R11310, EC 5.4.2.6). Catalysed by beta-phosphoglucomutase: pgmB (E4Z98_01860).
- D-Glucose 6-phosphate <=> D-Fructose 6-phosphate (R00771, EC 5.3.1.9). Catalysed by glucose-6-phosphate isomerase: E4Z98_07590.
- alpha,alpha-Trehalose => alpha,alpha'-Trehalose 6-phosphate. alpha,alpha-Trehalose + Protein N(pi)-phospho-L-histidine <=> alpha,alpha'-Trehalose 6-phosphate + Protein histidine (R02780, EC 2.7.1.201). Catalysed by sugar PTS system EIIA component: E4Z98_08560.
- Cellobiose => 6-Phospho-beta-D-glucosyl-(1,4)-D-glucose. Protein N(pi)-phospho-L-histidine + Cellobiose <=> Protein histidine + 6-Phospho-beta-D-glucosyl-(1,4)-D-glucose (R11172, EC 2.7.1.205). Catalysed by cellobiose PTS system EIIB component: E4Z98_08140.
- 6-Phospho-beta-D-glucosyl-(1,4)-D-glucose => D-Glucose 6-phosphate + D-Glucose. 6-Phospho-beta-D-glucosyl-(1,4)-D-glucose + H2O <=> D-Glucose + D-Glucose 6-phosphate (R00839, EC 3.2.1.86). Catalysed by 6-phospho-beta-glucosidase: E4Z98_07360; 6-phospho-beta-glucosidase: E4Z98_01720, ascB (E4Z98_04535), E4Z98_04755, E4Z98_05930.
- Maltose => D-Glucose. Maltose + H2O <=> 2 D-Glucose (R00028, EC 3.2.1.20). Catalysed by alpha-glucosidase: E4Z98_01875.
- Maltose => Maltose 6'-phosphate. Protein N(pi)-phospho-L-histidine + Maltose <=> Protein histidine + Maltose 6'-phosphate (R04111, EC 2.7.1.208). Catalysed by sugar PTS system EIIA component: E4Z98_08560.
- Sucrose => D-Glucose + D-Fructose. Sucrose + H2O <=> D-Fructose + D-Glucose (R00801, EC 3.2.1.20). Catalysed by alpha-glucosidase: E4Z98_01875.
- Sucrose => Sucrose 6-phosphate. Sucrose + Protein N(pi)-phospho-L-histidine <=> Sucrose 6-phosphate + Protein histidine (R00811, EC 2.7.1.211). Catalysed by sucrose PTS system EIIBCA or EIIBC component: E4Z98_00700.
